Glycogen biosynthesis in [Actinomadura] parvosata subsp. kistnae

Class: Glycan biosynthesis. Proteins placed by automatic annotation (unreviewed entries).

Member: glucose-1-phosphate adenylyltransferase (EC 2.7.7.27). Genes: glgC (BKM31_03695, A0A1U9ZS16)
  alpha-D-glucose 1-phosphate + ATP + H(+) = ADP-alpha-D-glucose + diphosphate [RHEA:12120]
Member: maltokinase (EC 2.7.1.175). Genes: BKM31_53035 (A0A1V0AFS9)
  D-maltose + ATP = alpha-maltose 1-phosphate + ADP + H(+) [RHEA:31915]
Other members. Genes: glgB (BKM31_53020, A0A1V0AFQ5)
